phaeogem Chrysoparadoxa australica: L-arginine degradation IV (arginine decarboxylase/agmatine deiminase pathway)
Organism: Chrysoparadoxa australica
3 reactions and 8 genes.

1. L-Arginine carboxy-lyase
   L-arginine + H+ → agmatine + CO2  (cytosol)
   Genes: (C_australica_Contig_3398_1_1 and C_australica_Contig_7058_1_1) or (C_australica_Contig_438_6_2) or (C_australica_Contig_10132_2_1) or (C_australica_Contig_12256_1_1)

2. Agmatine iminohydrolase
   H2O + agmatine → ammonium + N-carbamoylputrescine  (cytosol)
   Genes: (C_australica_Contig_21_18_1 and C_australica_Contig_17467_1_1) or (C_australica_Contig_21_18_1)

3. N-Carbamoylputrescine amidohydrolase
   2 H+ + N-carbamoylputrescine + H2O → putrescine + CO2 + ammonium  (cytosol)
   Genes: C_australica_Contig_548_8_2